Reactions with no subsystem in Corynebacterium glyciniphilum AJ 3170
Subsystem of EMBL GEMs Corynebacterium glyciniphilum AJ 3170, a genome-scale metabolic model of Corynebacterium glyciniphilum AJ 3170. It holds 20 reactions and 10 genes.

reaction | equation | compartment | EC | gene rule | PMID
ASR2: Arsenate reductase (thioredoxin) | Arsenate + Reduced thioredoxin => Arsenite + H2O + Oxidized thioredoxin | cytosol | 1.20.4.4 | WP_038549727.1 | -
ECOAH5_2: 3 hydroxyacyl CoA dehydratase  3 hydroxydodecanoyl CoA | (S)-3-Hydroxydodecanoyl-CoA <=> H2O + Trans Dodec 2 enoyl CoA | cytosol | - | WP_038549909.1 or WP_052540164.1 | -
FLDO: NAD(P)H-flavin oxidoreductase | Reduced FMN + NADP+ => FMN + H+ + NADPH | cytosol | 1.5.1.39 | WP_052540171.1 | -
HACD1_2: 3 hydroxyacyl CoA dehydrogenase  acetoacetyl CoA | Acetoacetyl-CoA + H+ + NADH <=> NAD+ + S 3 Hydroxybutyryl CoA | cytosol | - | WP_038549911.1 | -
ECOAH1_2: 3 hydroxyacyl CoA dehydratase  3 hydroxybutanoyl CoA | S 3 Hydroxybutyryl CoA <=> Crotonoyl-CoA + H2O | cytosol | - | WP_038549909.1 or WP_052540164.1 | -
KARA1i: Acetohydroxy acid isomeroreductase | (S)-2-Acetolactate + H+ + NADPH => (R)-2,3-Dihydroxy-3-methylbutanoate + NADP+ | cytosol | 1.1.1.86 | WP_038547883.1 | -
KAT2: 3-ketoacyl-CoA thiolase | 3-Oxohexanoyl-CoA + CoA => Acetyl-CoA + Butanoyl-CoA | cytosol | 2.3.1.9 | WP_038548968.1 | -
HMGCOASi: Hydroxymethylglutaryl CoA synthase (ir) | Acetoacetyl-CoA + Acetyl-CoA + H2O => CoA + H+ + Hydroxymethylglutaryl CoA | cytosol | 2.3.3.10 | - | -
HMGCOARi: Hydroxymethylglutaryl CoA reductase (ir) | 2 H+ + 2 NADPH + Hydroxymethylglutaryl CoA => CoA + 2 NADP+ + R Mevalonate | cytosol | 1.1.1.34 | - | -
KAT3: 3-ketoacyl-CoA thiolase | 3-Oxooctanoyl-CoA + CoA => Acetyl-CoA + Hexanoyl-CoA (n-C6:0CoA) | cytosol | 2.3.1.9 | WP_038548968.1 | -
KAT4: 3-ketoacyl-CoA thiolase | 3-Oxodecanoyl-CoA + CoA => Acetyl-CoA + Octanoyl-CoA (n-C8:0CoA) | cytosol | 2.3.1.9 | WP_038548968.1 | -
KAT5: 3-ketoacyl-CoA thiolase | 3-Oxododecanoyl-CoA + CoA => Acetyl-CoA + Decanoyl-CoA (n-C10:0CoA) | cytosol | 2.3.1.9 | WP_038548968.1 | -
KAT6: 3-ketoacyl-CoA thiolase | 3-Oxotetradecanoyl-CoA + CoA => Acetyl-CoA + Dodecanoyl-CoA (n-C12:0CoA) | cytosol | 2.3.1.9 | WP_038548968.1 | -
KAT7: 3-ketoacyl-CoA thiolase | 3-Oxohexadecanoyl-CoA + CoA => Acetyl-CoA + Tetradecanoyl-CoA (n-C14:0CoA) | cytosol | 2.3.1.9 | WP_038548968.1 | -
PGAMTi: Phosphoglucosamine mutase | D-Glucosamine 6-phosphate => D-Glucosamine 1-phosphate | cytosol | 5.4.2.10 | - | -
PGM_1: Phosphoglycerate mutase | 3-Phospho-D-glycerate <=> D-Glycerate 2-phosphate | cytosol | 5.4.2.12 | WP_038552790.1 | -
PPGKr | D-Glucose 6-phosphate + H2O => D-Glucose + Phosphate | cytosol | 3.1.3.9 | WP_038548378.1 | -
PPTHpp: Phosphonate hydrogenase (periplasm) | H2O + Phosphonate => H2 + Phosphate | periplasm | - | WP_038545360.1 | -
SCYSSL_1: SCYSSL | 2 Reduced glutathione + S-Sulfo-L-cysteine <=> L-Cysteine + Oxidized glutathione + H+ + Sulfite | cytosol | - | - | -
Growth: Biomass reaction | 0.000215957 10-Formyltetrahydrofolate + 0.497466 L-Alanine + 0.000215957 S-Adenosyl-L-methionine + 0.286451 L-Arginine + 0.233442 L-Asparagine + 0.233442 L-Aspartate + 52.4155 ATP + 0.00504062 Calcium + 0.00504062 Chloride + 0.000557809 CoA + 9.68419e-05 Co2+ + 0.129292 CTP + 0.000686609 Cu2+ + 0.0886878 L-Cysteine + 0.0253397 DATP + 0.0261638 DCTP + 0.0261638 DGTP + 0.0253397 DTTP + 0.000215957 FAD + 0.00650293 Fe2+ + 0.00756142 Fe3+ + 0.254849 L-Glutamine + 0.254849 L-Glutamate + 0.59329 Glycine + 0.208303 GTP + 47.0666 H2O + 0.0917461 L-Histidine + 0.281354 L-Isoleucine + 0.189029 Potassium + 0.436303 L-Leucine + 0.332324 L-Lysine + 0.148832 L-Methionine + 0.00840103 Magnesium + 0.000215957 5,10-Methylenetetrahydrofolate + 0.000669178 Mn2+ + 9.68419e-05 Menaquinol 8 + 0.00177318 NAD+ + 0.000432883 NADP+ + 0.179414 L-Phenylalanine + 0.214074 L-Proline + 0.000215957 Pyridoxal 5'-phosphate + 0.000215957 Riboflavin + 0.208977 L-Serine + 0.004201 Sulfate + 0.000215957 5,6,7,8-Tetrahydrofolate + 0.000215957 Thiamine diphosphate + 0.245675 L-Threonine + 0.0550478 L-Tryptophan + 0.133541 L-Tyrosine + 0.0968419 Undecaprenyl-diphospho-N-acetylmuramoyl-(N-acetylglucosamine)-L-ala-D-glu-meso-2,6-diaminopimeloyl-D-ala-D-ala + 0.139553 UTP + 0.409798 L-Valine + 0.000330231 Zinc => 52.2462 ADP + 52.2462 H+ + 52.242 Phosphate + 0.749462 Diphosphate | cytosol | - | - | -

Genes: WP_038549727.1, WP_038549909.1, WP_052540164.1, WP_052540171.1, WP_038549911.1, WP_038547883.1, WP_038548968.1, WP_038552790.1, WP_038548378.1, WP_038545360.1